Organism: Ananas comosus
Source: MapMan bin assignment (PLAZA 5.0)

Subgroup 1 (3):
Aco002981, LOC109718817, LOC109724278

UAP56-associated factor (1):
Aco020680

MapMan bin: RNA processing > messenger ribonucleoparticle (mRNP) export > TREX/THO mRNP trafficking complex > mRNA export adaptor activities
Identifier: 16.10.1.2
Parent bin: RNA processing > messenger ribonucleoparticle (mRNP) export > TREX/THO mRNP trafficking complex
Child terms with annotated genes: RNA processing > messenger ribonucleoparticle (mRNP) export > TREX/THO mRNP trafficking complex > mRNA export adaptor activities > mRNA-binding adaptor (ALY/Tho4) (3); RNA processing > messenger ribonucleoparticle (mRNP) export > TREX/THO mRNP trafficking complex > mRNA export adaptor activities > UAP56-associated factor (UIEF) (1)
